Pathway: Cyanoamino acid metabolism - Sulfurifustis variabilis
KEGG pathway sva00460
Organism: Sulfurifustis variabilis (Prokaryotes > Bacteria > other Gammaproteobacteria > Sulfurifustis)
Genes are placed on KEGG's reference pathway by orthology. The organism may not use every step.
Class: Metabolism > Metabolism of other amino acids

Reactions
3-Cyano-L-alanine => gamma-Glutamyl-beta-cyanoalanine. 3-Cyano-L-alanine + L-Glutamate <=> gamma-Glutamyl-beta-cyanoalanine + H2O (R03970, EC 2.3.2.2). Catalysed by gamma-glutamyltranspeptidase / glutathione hydrolase: SVA_0489.
3-Aminopropiononitrile => gamma-Glutamyl-beta-aminopropiononitrile. 3-Aminopropiononitrile + L-Glutamate <=> gamma-Glutamyl-beta-aminopropiononitrile + H2O (R03971, EC 2.3.2.2). Catalysed by gamma-glutamyltranspeptidase / glutathione hydrolase: SVA_0489.
Glycine <=> L-Serine. 5,10-Methylenetetrahydrofolate + Glycine + H2O <=> Tetrahydrofolate + L-Serine (R00945, EC 2.1.2.1). Catalysed by glycine hydroxymethyltransferase: SVA_2110.
